Metabolic network rhea_DICTD of Dictyoglomus turgidum (strain DSM 6724 / Z-1310): one group of reactions.

- N-acetyl-gamma-glutamyl-phosphate reductase: N-acetyl-L-glutamate 5-semialdehyde + NADP(+) + phosphate <=> NADPH + N-acetyl-L-glutamyl 5-phosphate + H(+) [generic compartment 1]. Genes: Dtur_1786
- glutamate-5-semialdehyde dehydrogenase: L-glutamate 5-semialdehyde + NADP(+) + phosphate <=> L-glutamyl 5-phosphate + NADPH + H(+) [generic compartment 1]. Genes: Dtur_1303

Group: Oxidoreductases: acting on the aldehyde or oxo group of donors (EC 1.2)
